N(7)-methylguanine-tRNA biosynthesis in Mangrovivirga cuniculi

Class: tRNA modification. Proteins placed by automatic annotation (unreviewed entries).

Member: tRNA (guanine(46)-N(7))-methyltransferase (EC 2.1.1.33). Genes: trmB (DCC35_12525, A0A4D7K8M7)
  guanosine(46) in tRNA + S-adenosyl-L-methionine = N(7)-methylguanosine(46) in tRNA + S-adenosyl-L-homocysteine [RHEA:42708]
